Organism: Amphritea opalescens. Proteins placed by automatic annotation (unreviewed entries).

Sub-pathway: S-methyl-5-thio-alpha-D-ribose 1-phosphate from S-methyl-5'-thioadenosine (hydrolase route)
Step 1 of 2: adenosylhomocysteine nucleosidase (EC 3.2.2.9); methylthioadenosine nucleosidase (EC 3.2.2.16). Genes: mtnN (EH243_02140, A0A430KW96)
  S-methyl-5'-thioadenosine + H2O = 5-(methylsulfanyl)-D-ribose + adenine [RHEA:13617]
  S-adenosyl-L-homocysteine + H2O = S-(5-deoxy-D-ribos-5-yl)-L-homocysteine + adenine [RHEA:17805]
  5'-deoxyadenosine + H2O = 5-deoxy-D-ribose + adenine [RHEA:29859]

Sub-pathway: L-methionine from S-methyl-5-thio-alpha-D-ribose 1-phosphate
Step 1 of 6: S-methyl-5-thioribose-1-phosphate isomerase (EC 5.3.1.23). Genes: mtnA (EH243_16880, A0A430KLZ8)
  5-(methylsulfanyl)-alpha-D-ribose 1-phosphate = 5-(methylsulfanyl)-D-ribulose 1-phosphate [RHEA:19989]
  5-deoxy-alpha-D-ribose 1-phosphate = 5-deoxy-D-ribulose 1-phosphate [RHEA:61296]
Step 2 of 6: methylthioribulose 1-phosphate dehydratase (EC 4.2.1.109). Genes: mtnB (EH243_16955, A0A430KM06)
  5-(methylsulfanyl)-D-ribulose 1-phosphate = 5-methylsulfanyl-2,3-dioxopentyl phosphate + H2O [RHEA:15549]
Step 3 of 6: acireductone synthase (EC 3.1.3.77). Genes: mtnC (EH243_16950, A0A430KM03)
  5-methylsulfanyl-2,3-dioxopentyl phosphate + H2O = 1,2-dihydroxy-5-(methylsulfanyl)pent-1-en-3-one + phosphate [RHEA:21700]
Step 5 of 6: acireductone dioxygenase (Fe(2+)-requiring) (EC 1.13.11.54); acireductone dioxygenase (Ni(2+)-requiring) (EC 1.13.11.53). Genes: mtnD (EH243_16945, A0A430KM05)
  1,2-dihydroxy-5-(methylsulfanyl)pent-1-en-3-one + O2 = 4-methylsulfanyl-2-oxobutanoate + formate + 2 H(+) [RHEA:24504]
  1,2-dihydroxy-5-(methylsulfanyl)pent-1-en-3-one + O2 = 3-(methylsulfanyl)propanoate + CO + formate + 2 H(+) [RHEA:14161]

Pathway: L-methionine biosynthesis via salvage pathway (amino-acid biosynthesis) in Amphritea opalescens.
